Organism: Amphritea japonica ATCC BAA-1530. Proteins placed by automatic annotation (unreviewed entries).

Sub-pathway: 5-phospho-alpha-D-ribose 1-diphosphate from D-ribose 5-phosphate (route I)
Step 1 of 1: ribose-phosphate diphosphokinase (EC 2.7.6.1). Genes: prs (AMJAP_2942, A0A7R6P560)
  D-ribose 5-phosphate + ATP = 5-phospho-alpha-D-ribose 1-diphosphate + AMP + H(+) [RHEA:15609]

Sub-pathway: 5-phospho-alpha-D-ribose 1-diphosphate from D-ribose 5-phosphate (route II)
Step 3 of 3: ribose 1,5-bisphosphate phosphokinase (EC 2.7.4.23). Genes: phnN (AMJAP_3060, A0A7R6SUF0)
  alpha-D-ribose 1,5-bisphosphate + ATP = 5-phospho-alpha-D-ribose 1-diphosphate + ADP [RHEA:20109]

Pathway: 5-phospho-alpha-D-ribose 1-diphosphate biosynthesis (metabolic intermediate biosynthesis) in Amphritea japonica ATCC BAA-1530.
